A KEGG organism pathway
Organism: Mus musculus (house mouse) (Eukaryotes > Animals > Mammals > Rodents)

## Interactions and regulation
  Ifng binds Ifngr1/Ifngr2.
  Ifngr1/Ifngr2 binds Jak1/Jak2.
  Jak1/Jak2 activates Stat1 by phosphorylation.
  Stat1 activates Ciita.
  Stat1 induces expression of Irgm1/Irgm2, Igtp and Nos2.
  Ciita induces expression of H2-Ea group (H2-Ea, H2-Aa, H2-Oa, H2-Ob, H2-Ab1, H2-Eb1, H2-DMa, H2-DMb1, H2-DMb2, H2-Eb2).
  Ly96 binds Tlr4.
  Tlr4 activates Myd88.
  Myd88 activates Irak1/Irak4.
  Irak1/Irak4 activates Traf6.
  Traf6 activates the complex of Tab1/Tab2 + Map3k7.
  Tlr11 activates Myd88.
  Socs1 inhibits Jak1/Jak2 by binding.
  Lama1 group (Lama1, Lama2, Lama3, Lama4, Lama5, Lamb1, Lamb2, Lamb3, Lamc2, Lamc1, Lamc3) binds Itga6/Itgb1.
  Hspa8 group (Hspa8, Hspa1l, Hspa1b, Hspa2, Hspa1a) binds Tlr2.
  Tlr2 activates Myd88.
  Map3k7 activates Map2k3/Map2k6 and Chuk/Ikbkb/Ikbkg by phosphorylation.
  Map3k7 indirectly activates Mapk10/Mapk8/Mapk9 and Mapk1/Mapk3 by phosphorylation.
  Map2k3/Map2k6 activates Mapk11 group (Mapk11, Mapk13, Mapk14, Mapk12) by phosphorylation.
  Chuk/Ikbkb/Ikbkg phosphorylates Nfkbia/Nfkbib.
  Nfkbia/Nfkbib dissociates from Nfkb1/Rela.
  Nfkb1/Rela induces expression of Nos2, Il12a/Il12b, Tnf, Bcl2/Bcl2l1 and Birc3 group (Birc3, Birc2, Xiap, Birc7).
  Birc3 group inhibits Casp9 and Casp3.
  Casp9 activates Casp3.
  Tnf binds Tnfrsf1a.
  Tnfrsf1a indirectly activates Casp8.
  Casp8 activates Casp3.
  Cd40lg binds Cd40.
  Cd40 indirectly induces expression of Il12a/Il12b.
  Gnai1 group (Gnai1, Gnai2, Gnai3, Gnao1) indirectly activates Pik3r6/Pik3cg/Pik3r5.
  Pik3r6/Pik3cg/Pik3r5 activates Pdpk1 via Phosphatidylinositol-3,4,5-trisphosphate.
  Pdpk1 activates Akt1/Akt2/Akt3 by phosphorylation.
  Akt1/Akt2/Akt3 inhibits Bad by phosphorylation.
  Cycs/Cyct activates Casp9.
  Ppif activates Ccr5.
  Ccr5 activates Gnai1 group.
  Gnai1 group indirectly induces expression of Il12a/Il12b.
  Alox5 is linked to Lipoxin A4 (relation type not given).
  Il10 binds Il10ra/Il10rb.
  Il10ra/Il10rb binds Jak1/Tyk2.
  Jak1/Tyk2 activates Stat3 by phosphorylation.
  Stat3 indirectly represses expression of Il12a/Il12b.

## Genes
  H2-Ea (100504404): histocompatibility 2, class II antigen E alpha [K06752]
  Pik3r6 (104709): phosphoinositide 3-kinase regulatory subunit 6 isoform 1 [K21290]
  Ppif (105675): peptidyl-prolyl cis-trans isomerase F, mitochondrial precursor [K09565; EC 5.2.1.8]
  Akt1 (11651): RAC-alpha serine/threonine-protein kinase isoform 1 [K04456; EC 2.7.11.1]
  Akt2 (11652): RAC-beta serine/threonine-protein kinase [K04456; EC 2.7.11.1]
  Alox5 (11689): polyunsaturated fatty acid 5-lipoxygenase [K00461; EC 1.13.11.34]
  Birc3 (11796): baculoviral IAP repeat-containing protein 3 [K16060]
  Birc2 (11797): baculoviral IAP repeat-containing protein 2 [K16060]
  Xiap (11798): E3 ubiquitin-protein ligase XIAP [K04725; EC 2.3.2.27]
  Bad (12015): bcl2-associated agonist of cell death isoform 1 [K02158]
  Bcl2 (12043): apoptosis regulator Bcl-2 isoform 1 [K02161]
  Bcl2l1 (12048): bcl-2-like protein 1 isoform a [K04570]
  Ciita (12265): MHC class II transactivator isoform 4 [K08060; EC 2.7.11.1]
  Casp3 (12367): caspase-3 [K02187; EC 3.4.22.56]
  Casp8 (12370): caspase-8 isoform 1 [K04398; EC 3.4.22.61]
  Casp9 (12371): caspase-9 isoform 1 precursor [K04399; EC 3.4.22.62]
  Chuk (12675): inhibitor of nuclear factor kappa-B kinase subunit alpha isoform 2 [K04467; EC 2.7.11.10]
  Socs1 (12703): suppressor of cytokine signaling 1 [K04694]
  Ccr5 (12774): C-C chemokine receptor type 5 [K04180]
  Cycs (13063): cytochrome c, somatic [K08738]
  Cyct (13067): cytochrome c, testis-specific [K08738]
  Gnai1 (14677): guanine nucleotide-binding protein G(i) subunit alpha-1 [K04630]
  Gnai2 (14678): guanine nucleotide-binding protein G(i) subunit alpha-2 [K04630]
  Gnai3 (14679): guanine nucleotide-binding protein G(i) subunit alpha-3 [K04630]
  Gnao1 (14681): guanine nucleotide-binding protein G(o) subunit alpha isoform B [K04534]
  H2-Aa (14960): histocompatibility 2, class II antigen A, alpha precursor [K06752]
  H2-Ab1 (14961): histocompatibility 2, class II antigen A, beta 1 precursor [K06752]
  H2-Eb1 (14969): H-2 class II histocompatibility antigen, I-E beta chain precursor [K06752]
  H2-DMa (14998): class II histocompatibility antigen, M alpha chain precursor [K06752]
  H2-DMb1 (14999): class II histocompatibility antigen, M beta 1 chain precursor [K06752]
  H2-DMb2 (15000): histocompatibility 2, class II, locus Mb2 precursor [K06752]
  H2-Oa (15001): histocompatibility 2, O region alpha locus precursor [K06752]
  H2-Ob (15002): histocompatibility 2, O region beta locus precursor [K06752]
  Hspa8 (15481): heat shock cognate 71 kDa protein isoform 1 [K03283]
  Hspa1l (15482): heat shock 70 kDa protein 1-like [K03283]
  Hspa1b (15511): heat shock 70 kDa protein 1B [K03283]
  Irgm1 (15944): immunity-related GTPase family M protein 1 isoform 1 [K14139; EC 3.6.5.-]
  Ifng (15978): interferon gamma precursor [K04687]
  Ifngr1 (15979): interferon gamma receptor 1 precursor [K05132]
  Ifngr2 (15980): interferon gamma receptor 2 precursor [K05133]
  Igtp (16145): immunity-related GTPase family M protein 3 [K14140]
  Ikbkb (16150): inhibitor of nuclear factor kappa-B kinase subunit beta isoform 1 [K07209; EC 2.7.11.10]
  Ikbkg (16151): NF-kappa-B essential modulator isoform 1 [K07210]
  Il10 (16153): interleukin-10 precursor [K05443]
  Il10ra (16154): interleukin-10 receptor subunit alpha isoform 1 precursor [K05134]
  Il10rb (16155): interleukin-10 receptor subunit beta isoform 2 [K05135]
  Il12a (16159): interleukin-12 subunit alpha isoform 2 precursor [K05406]
  Il12b (16160): interleukin-12 subunit beta precursor [K05425]
  Irak1 (16179): interleukin-1 receptor-associated kinase 1 isoform 4 [K04730; EC 2.7.11.1]
  Itga6 (16403): integrin alpha-6 isoform 2 precursor [K06485]
  Itgb1 (16412): integrin beta-1 precursor [K05719]
  Jak1 (16451): tyrosine-protein kinase JAK1 isoform 2 [K11217; EC 2.7.10.2]
  Jak2 (16452): tyrosine-protein kinase JAK2 [K04447; EC 2.7.10.2]
  Lama1 (16772): laminin subunit alpha-1 precursor [K05637]
  Lama2 (16773): laminin subunit alpha-2 precursor [K05637]
  Lama3 (16774): laminin subunit alpha-3 isoform 3B precursor [K06240]
  Lama4 (16775): laminin subunit alpha-4 precursor [K06241]
  Lama5 (16776): laminin subunit alpha-5 precursor [K06240]
  Lamb1 (16777): laminin subunit beta-1 precursor [K05636]
  Lamb2 (16779): laminin subunit beta-2 precursor [K06243]
  Lamb3 (16780): laminin subunit beta-3 precursor [K06244]
  Lamc2 (16782): laminin subunit gamma-2 precursor [K06246]
  Ldlr (16835): low-density lipoprotein receptor isoform 1 precursor [K12473]
  Ly96 (17087): lymphocyte antigen 96 isoform A precursor [K05400]
  Myd88 (17874): myeloid differentiation primary response protein MyD88 [K04729]
  Nfkb1 (18033): nuclear factor NF-kappa-B p105 subunit isoform 1 [K02580]
  Nfkbia (18035): NF-kappa-B inhibitor alpha [K04734]
  Nfkbib (18036): NF-kappa-B inhibitor beta [K02581]
  Nos2 (18126): nitric oxide synthase, inducible isoform a [K13241; EC 1.14.13.39]
  Pdpk1 (18607): 3-phosphoinositide-dependent protein kinase 1 isoform A [K06276; EC 2.7.11.1]
  Mapk11 (19094): mitogen-activated protein kinase 11 [K04441; EC 2.7.11.24]
  Hspa1a (193740): heat shock 70 kDa protein 1A [K03283]
  Rela (19697): transcription factor p65 isoform 1 [K04735]
  Stat1 (20846): signal transducer and activator of transcription 1 isoform 1 [K11220]
  Stat3 (20848): signal transducer and activator of transcription 3 isoform 1 [K04692]
  Tgfb1 (21803): transforming growth factor beta-1 proprotein preproprotein [K13375]
  Tgfb2 (21808): transforming growth factor beta-2 proprotein isoform 1 preproprotein [K13376]
  Tgfb3 (21809): transforming growth factor beta-3 proprotein precursor [K13377]
  Tlr4 (21898): toll-like receptor 4 precursor [K10160]
  Tnf (21926): tumor necrosis factor isoform 1 [K03156]
  Tnfrsf1a (21937): tumor necrosis factor receptor superfamily member 1A precursor [K03158]
  Cd40 (21939): tumor necrosis factor receptor superfamily member 5 isoform 1 precursor [K03160]
  Cd40lg (21947): CD40 ligand [K03161]
  Traf6 (22034): TNF receptor-associated factor 6 [K03175; EC 2.3.2.27]
  Lamc1 (226519): laminin subunit gamma-1 precursor [K05635]
  Akt3 (23797): RAC-gamma serine/threonine-protein kinase [K04456; EC 2.7.11.1]
  Tlr11 (239081): toll-like receptor 11 [K14142]
  Lamc3 (23928): laminin subunit gamma-3 precursor [K06247]
  Tlr2 (24088): toll-like receptor 2 precursor [K10159]
  Map2k3 (26397): dual specificity mitogen-activated protein kinase kinase 3 [K04432; EC 2.7.12.2]
  Map2k6 (26399): dual specificity mitogen-activated protein kinase kinase 6 isoform 1 [K04433; EC 2.7.12.2]
  Map3k7 (26409): mitogen-activated protein kinase kinase kinase 7 isoform A [K04427; EC 2.7.11.25]
  Mapk1 (26413): mitogen-activated protein kinase 1 [K04371; EC 2.7.11.24]
  Mapk10 (26414): mitogen-activated protein kinase 10 isoform 1 [K04440; EC 2.7.11.24]
  Mapk13 (26415): mitogen-activated protein kinase 13 [K04441; EC 2.7.11.24]
  Mapk14 (26416): mitogen-activated protein kinase 14 isoform 1 [K04441; EC 2.7.11.24]
  Mapk3 (26417): mitogen-activated protein kinase 3 [K04371; EC 2.7.11.24]
  Mapk8 (26419): mitogen-activated protein kinase 8 isoform 1 [K04440; EC 2.7.11.24]
  Mapk9 (26420): mitogen-activated protein kinase 9 isoform beta2 [K04440; EC 2.7.11.24]
  Irak4 (266632): interleukin-1 receptor-associated kinase 4 [K04733; EC 2.7.11.1]
  Mapk12 (29857): mitogen-activated protein kinase 12 isoform 1 [K04441; EC 2.7.11.24]
  Pik3cg (30955): phosphatidylinositol 4,5-bisphosphate 3-kinase catalytic subunit gamma isoform [K21289; EC 2.7.1.153]
  Pik3r5 (320207): phosphoinositide 3-kinase regulatory subunit 5 [K21290]
  Birc7 (329581): baculoviral IAP repeat-containing protein 7 precursor [K16061]
  H2-Eb2 (381091): histocompatibility 2, class II antigen E beta2 [K06752]
  Irgm2 (54396): immunity-related GTPase family M protein 2 [K14139; EC 3.6.5.-]
  Tyk2 (54721): non-receptor tyrosine-protein kinase TYK2 isoform 2 [K11219; EC 2.7.10.2]
  Tab1 (66513): TGF-beta-activated kinase 1 and MAP3K7-binding protein 1 [K04403]
  Tab2 (68652): TGF-beta-activated kinase 1 and MAP3K7-binding protein 2 [K04404]

This pathway is Toxoplasmosis - Mus musculus (house mouse).
KEGG pathway mmu05145
Class: Human Diseases > Infectious disease: parasitic

Toxoplasma gondii is an obligate intracellular parasite that is prevalent worldwide. The tachyzoite form acquired by oral ingestion downmodulates proinflammatory signaling pathways via various mechanisms. During early infection, nuclear translocation of NFkB is temporally blocked and p38 MAPK phosphorylation is prevented, suppressing IL-12 production. Another pathway for IL-12 induction occurs through CCR5 dependent pathway, but parasitic induction of an eicosanoid LXA4 contributes to the downregulation of IL-12. Direct activation of STAT3 by the parasite enhance anti-inflammatory function of IL-10 and TGF beta. T. gondii can cause lifelong chronic infection by establishing an anti-apoptotic environment through induction of bcl-2 or IAPs and by redirecting LDL-mediated cholesterol transport to scavenge nutrients from the host.
